phenylpropanoid biosynthesis

Organism: Populus trichocarpa
Source: PoplarCyc Gramene table (computationally predicted pathway/genome database)
The source copy stores no step order; order and directions below are inferred from shared metabolites.

Reactions in order:
1. S-adenosyl-L-methionine + 5-hydroxy-coniferaldehyde => H+ + S-adenosyl-L-homocysteine + sinapaldehyde (EC 2.1.1.68; RXN-1143)
   enzyme: caffeate O-methyltransferase, encoded by GDPS-53831, GDPS-53815, GDPS-53519, GDPS-53878, GDPS-52268, GDPS-52544, GDPS-49384, GDPS-51606, GDPS-47837, GDPS-48486, GDPS-48281, GDPS-51095, GDPS-49537, GDPS-52891, GDPS-49383, GDPS-52260
2. sinapaldehyde + NADPH + H+ => sinapyl alcohol + NADP+ (EC 1.1.1.195; RXN-1125)
   enzyme: cinnamyl-alcohol dehydrogenase, encoded by GDPS-49572, GDPS-49279, GDPS-53001, GDPS-48538, GDPS-46314, GDPS-46280, GDPS-52991, GDPS-46281, GDPS-50984, GDPS-47576, GDPS-49445, GDPS-50257, GDPS-45681, GDPS-51153, GDPS-46860, GDPS-48483, GDPS-49679, GDPS-49571, GDPS-46962, GDPS-46279, GDPS-47829
3. 4-coumaraldehyde + NADPH + H+ => 4-coumaryl alcohol + NADP+ (EC 1.1.1.195; RXN-1102)
   enzyme: cinnamyl-alcohol dehydrogenase, encoded by GDPS-49572, GDPS-49279, GDPS-53001, GDPS-48538, GDPS-46314, GDPS-46280, GDPS-52991, GDPS-46281, GDPS-50984, GDPS-47576, GDPS-49445, GDPS-50257, GDPS-45681, GDPS-51153, GDPS-46860, GDPS-48483, GDPS-49679, GDPS-49571, GDPS-46962, GDPS-46279, GDPS-47829
4. reaction without a stored equation (EC 1.1.1.195; RXN-11654)
   enzyme: cinnamyl-alcohol dehydrogenase, encoded by GDPS-49572, GDPS-49279, GDPS-53001, GDPS-48538, GDPS-46314, GDPS-46280, GDPS-52991, GDPS-46281, GDPS-50984, GDPS-47576, GDPS-49445, GDPS-50257, GDPS-45681, GDPS-51153, GDPS-46860, GDPS-48483, GDPS-49679, GDPS-49571, GDPS-46962, GDPS-46279, GDPS-47829
5. 4-coumarate + coenzyme A + ATP => (E)-4-coumaroyl-CoA + AMP + diphosphate (EC 6.2.1.12; 4-COUMARATE--COA-LIGASE-RXN)
   enzyme: 4-coumarate-CoA ligase, encoded by GDPS-49976, GDPS-52381, GDPS-47007, GDPS-52755, GDPS-46036, GDPS-46241, GDPS-51906, GDPS-51464, GDPS-47967, GDPS-53892, GDPS-53307, GDPS-53617, GDPS-51038, GDPS-53746, GDPS-51177, GDPS-51391, GDPS-50988, GDPS-45454, GDPS-46505, GDPS-46421, GDPS-53811, GDPS-50949, GDPS-48453, GDPS-48377, GDPS-46303, GDPS-46566, GDPS-46140, GDPS-51463, GDPS-51007, GDPS-49847, GDPS-48243, GDPS-52239
6. S-adenosyl-L-methionine + (E)-caffeoyl-CoA => H+ + feruloyl-CoA + S-adenosyl-L-homocysteine (EC 2.1.1.104; CAFFEOYL-COA-O-METHYLTRANSFERASE-RXN)
   enzyme: caffeoyl-CoA O-methyltransferase, encoded by GDPS-48503, GDPS-53468, GDPS-48504, GDPS-53190, GDPS-50771, GDPS-47083

Genes (75): GDPS-53831, GDPS-53815, GDPS-53519, GDPS-53878, GDPS-52268, GDPS-52544, GDPS-49384, GDPS-51606, GDPS-47837, GDPS-48486, GDPS-48281, GDPS-51095, GDPS-49537, GDPS-52891, GDPS-49383, GDPS-52260, GDPS-49572, GDPS-49279, GDPS-53001, GDPS-48538, GDPS-46314, GDPS-46280, GDPS-52991, GDPS-46281, GDPS-50984, GDPS-47576, GDPS-49445, GDPS-50257, GDPS-45681, GDPS-51153, GDPS-46860, GDPS-48483, GDPS-49679, GDPS-49571, GDPS-46962, GDPS-46279, GDPS-47829, GDPS-49976, GDPS-52381, GDPS-47007, GDPS-52755, GDPS-46036, GDPS-46241, GDPS-51906, GDPS-51464, GDPS-47967, GDPS-53892, GDPS-53307, GDPS-53617, GDPS-51038, GDPS-53746, GDPS-51177, GDPS-51391, GDPS-50988, GDPS-45454, GDPS-46505, GDPS-46421, GDPS-53811, GDPS-50949, GDPS-48453, GDPS-48377, GDPS-46303, GDPS-46566, GDPS-46140, GDPS-51463, GDPS-51007, GDPS-49847, GDPS-48243, GDPS-52239, GDPS-48503, GDPS-53468, GDPS-48504, GDPS-53190, GDPS-50771, GDPS-47083

Identifier: PWY-361
Synonyms: monolignol biosynthesis; monolignols biosynthesis; lignin biosynthesis
Pathway class: Lignin Biosynthesis; Secondary Cell Wall
Linked pathways: NADPH -> (S)-malate + NADP+ => pyruvate + CO2 + NADPH; sinapaldehyde -> ferulate and sinapate biosynthesis; coniferaldehyde -> monolignol glucosides biosynthesis -> ferulate and sinapate biosynthesis; 4-coumarate -> phenylpropanoid biosynthesis, initial reactions
Evidence in the reference record: experimental
References: PMID 14503002, 11960740

Summary (from the reference record of this pathway):
Lignin is a three dimensional polymer of phenylpropanoid alcohols (monolignols). Lignin is always associated with cell wall cellulose and hemicellulose, and provides mechanical rigidity to plant-supporting and plant-conducting tissues. There are three monolignols, p-coumaryl alcohol, coniferyl alcohol, and sinapyl alcohol. The relative amounts of these monolignols found in lignin show plant specificity. Gymnosperm lignins contain mainly coniferyl alcohol, angiosperm lignins contain both coniferyl alcohol and sinapyl alcohol, whereas all three types of monolignols are found within lignins of grasses. The transport of monolignols to the cell wall and their lignification to lignin is poorly understood. These events possibly involve glucosylation. Lignification is possibly catalyzed by peroxidase. In the past decade, the lignin biosynthesis pathway has been redrawn several times based on new genetic and biochemical evidences. The pathway depicted here only illustrates the major routes to lignin monomers.
